Organism: Eragrostis curvula
Source: MapMan bin assignment (PLAZA 5.0)

Phytochrome photoreceptor (10):
EJB05_46183 EJB05_04828 EJB05_06898 EJB05_48548 EJB05_43774 EJB05_43199 EJB05_43767 EJB05_04448 EJB05_13948 EJB05_43766

PHY-A translocation regulator (1):
EJB05_07196

Substrate adaptor module of CUL4-DDB1 ubiquitin ligase complex (5):
EJB05_17134, EJB05_20229, EJB05_20243, EJB05_36468, EJB05_40364

Substrate adaptor of phytochrome signalling SCF ubiquitin ligase (3):
EJB05_41794 EJB05_50358 EJB05_14911

Transcriptional regulator (5):
EJB05_14631, EJB05_30985, EJB05_00427, EJB05_05533, EJB05_17780

Phytochrome-mediated agravitropism (2):
EJB05_03760, EJB05_03773

MapMan bin: External stimuli response > light > red/far red light
Identifier: 26.1.1
Parent bin: External stimuli response > light
Child terms with annotated genes: External stimuli response > light > red/far red light > phytochrome photoreceptor (PHY) (10); External stimuli response > light > red/far red light > PHY-A translocation regulator (FHY1/FHL) (1); External stimuli response > light > red/far red light > substrate adaptor module of CUL4-DDB1 ubiquitin ligase complex (5); External stimuli response > light > red/far red light > substrate adaptor of phytochrome signalling SCF ubiquitin ligase (AFR) (3); External stimuli response > light > red/far red light > transcriptional regulator (PIF) (5); External stimuli response > light > red/far red light > phytochrome-mediated agravitropism (2)
